Lysine biosynthesis - Halanaeroarchaeum sulfurireducens HSR2
KEGG pathway hsu00300
Organism: Halanaeroarchaeum sulfurireducens HSR2 (Prokaryotes > Archaea > Methanobacteriota > Halanaeroarchaeum)
Genes are placed on KEGG's reference pathway by orthology. The organism may not use every step.
Class: Metabolism > Amino acid metabolism

[Lysine biosynthesis, succinyl-DAP pathway, aspartate => lysine (module M00016, partly present)]
1) L-Aspartate => 4-Phospho-L-aspartate. ATP + L-Aspartate <=> ADP + 4-Phospho-L-aspartate (R00480, EC 2.7.2.4). Catalysed by aspartate kinase: lysC1 (HLASF_0007).
2) 4-Phospho-L-aspartate => L-Aspartate 4-semialdehyde. L-Aspartate 4-semialdehyde + Orthophosphate + NADP+ <=> 4-Phospho-L-aspartate + NADPH + H+ (R02291, EC 1.2.1.11). Catalysed by aspartate-semialdehyde dehydrogenase: asd (HLASF_1685).
3) L-Aspartate 4-semialdehyde => (2S,4S)-4-Hydroxy-2,3,4,5-tetrahydrodipicolinate. L-Aspartate 4-semialdehyde + Pyruvate <=> (2S,4S)-4-Hydroxy-2,3,4,5-tetrahydrodipicolinate + H2O (R10147, EC 4.3.3.7). Catalysed by 4-hydroxy-tetrahydrodipicolinate synthase: dapA (HLASF_0718).
4) (2S,4S)-4-Hydroxy-2,3,4,5-tetrahydrodipicolinate => 2,3,4,5-Tetrahydrodipicolinate. 2,3,4,5-Tetrahydrodipicolinate + NAD+ + H2O <=> (2S,4S)-4-Hydroxy-2,3,4,5-tetrahydrodipicolinate + NADH + H+ (R04198, EC 1.17.1.8). Catalysed by 4-hydroxy-tetrahydrodipicolinate reductase: dapB (HLASF_0717). Alternatively: 2,3,4,5-Tetrahydrodipicolinate + NADP+ + H2O <=> (2S,4S)-4-Hydroxy-2,3,4,5-tetrahydrodipicolinate + NADPH + H+ (R04199, EC 1.17.1.8). Catalysed by 4-hydroxy-tetrahydrodipicolinate reductase: dapB.
5) 2,3,4,5-Tetrahydrodipicolinate => N-Succinyl-2-L-amino-6-oxoheptanedioate. Succinyl-CoA + 2,3,4,5-Tetrahydrodipicolinate + H2O <=> CoA + N-Succinyl-2-L-amino-6-oxoheptanedioate (R04365, EC 2.3.1.117). Catalysed by 2,3,4,5-tetrahydropyridine-2,6-dicarboxylate N-succinyltransferase: dapD (HLASF_0716).
6) N-Succinyl-2-L-amino-6-oxoheptanedioate <=> N-Succinyl-LL-2,6-diaminoheptanedioate. Reaction R04475. No gene is listed for this step.
7) N-Succinyl-LL-2,6-diaminoheptanedioate => LL-2,6-Diaminoheptanedioate. N-Succinyl-LL-2,6-diaminoheptanedioate + H2O <=> Succinate + LL-2,6-Diaminoheptanedioate (R02734, EC 3.5.1.18). Catalysed by succinyl-diaminopimelate desuccinylase: dapE (HLASF_0713).
8) LL-2,6-Diaminoheptanedioate <=> meso-2,6-Diaminoheptanedioate (R02735, EC 5.1.1.7). Catalysed by diaminopimelate epimerase: dapF (HLASF_0714).
9) meso-2,6-Diaminoheptanedioate => L-Lysine. meso-2,6-Diaminoheptanedioate <=> L-Lysine + CO2 (R00451, EC 4.1.1.20). Catalysed by diaminopimelate decarboxylase: lysA (HLASF_0715).

[Lysine biosynthesis, mediated by LysW, 2-aminoadipate => lysine (module M00031, partly present)]
1) L-2-Aminoadipate => LysW-gamma-L-alpha-aminoadipate. Reaction R09775. No gene is listed for this step.
2) LysW-gamma-L-alpha-aminoadipate => LysW-gamma-L-alpha-aminoadipyl 6-phosphate. LysW-gamma-L-alpha-aminoadipate + ATP <=> LysW-gamma-L-alpha-aminoadipyl 6-phosphate + ADP (R09776, EC 2.7.2.17). Catalysed by [amino group carrier protein]-L-2-aminoadipate/L-glutamate 6-kinase: argB (HLASF_2139).
3) LysW-gamma-L-alpha-aminoadipyl 6-phosphate => LysW-gamma-L-alpha-aminoadipate 6-semialdehyde. LysW-gamma-L-alpha-aminoadipyl 6-phosphate + NADPH + H+ <=> LysW-gamma-L-alpha-aminoadipate 6-semialdehyde + NADP+ + Orthophosphate (R09777, EC 1.2.1.103). Catalysed by [amino group carrier protein]-6-phospho-L-2-aminoadipate/5-phospho-L-glutamate reductase: argC (HLASF_2138).
4) LysW-gamma-L-alpha-aminoadipate 6-semialdehyde => LysW-gamma-L-lysine. LysW-gamma-L-alpha-aminoadipate 6-semialdehyde + L-Glutamate <=> LysW-gamma-L-lysine + 2-Oxoglutarate (R09778, EC 2.6.1.118). Catalysed by [amino-group carrier protein]-gamma-(L-lysyl/L-ornithyl)-L-glutamate aminotransferase: argD (HLASF_2140).
5) LysW-gamma-L-lysine => L-Lysine. LysW-gamma-L-lysine + H2O <=> L-Lysine + alpha-Aminoadipate carrier protein LysW (R09779, EC 3.5.1.130). Catalysed by [amino group carrier protein]-lysine/ornithine hydrolase: argE2 (HLASF_2141).

[Further reactions]
- L-Homoserine <=> L-Aspartate 4-semialdehyde. L-Homoserine + NAD+ <=> L-Aspartate 4-semialdehyde + NADH + H+ (R01773, EC 1.1.1.3). Catalysed by homoserine dehydrogenase: lysC2 (HLASF_0334).
- L-Homoserine <=> L-Aspartate 4-semialdehyde. L-Homoserine + NADP+ <=> L-Aspartate 4-semialdehyde + NADPH + H+ (R01775, EC 1.1.1.3). Catalysed by homoserine dehydrogenase: lysC2.

[Other genes on the map]
- HLASF_2136: lysine biosynthesis protein LysW [K05826]
